MAPKAPK5: predicted functional interactions
Reactome functional interaction network. Organism: Homo sapiens.

MAPKAPK5 has a predicted functional interaction (classifier score) with MAPKAPK2 (0.95).